One subsystem of EMBL GEMs Borreliella spielmanii A14S, a genome-scale metabolic model of Borreliella spielmanii A14S: 11 reactions and 5 genes.
The model file names no subsystems; reactions are grouped by the subsystem or pathway that their identifiers have in BiGG, VMH, KEGG or MetaCyc, so a group may be only a fragment of its pathway.

reaction | equation | compartment | EC | gene rule | PMID
Glucose 6-phosphate dehydrogenase | D-Glucose 6-phosphate + NADP+ ⇌ 6-phospho-D-glucono-1,5-lactone + H+ + NADPH | cytosol | 1.1.1.49 | WP_006433656.1 | -
6-phosphogluconolactonase | 6-phospho-D-glucono-1,5-lactone + H2O → 6-Phospho-D-gluconate + H+ | cytosol | 3.1.1.31 | WP_006433403.1 | -
Phosphogluconate dehydrogenase | 6-Phospho-D-gluconate + NADP+ → CO2 + NADPH + D-Ribulose 5-phosphate | cytosol | 1.1.1.44 | WP_006433958.1 | -
Ribose-5-phosphate isomerase | Alpha-D-Ribose 5-phosphate ⇌ D-Ribulose 5-phosphate | cytosol | 5.3.1.6 | WP_006433720.1 | -
Glucose 6 phosphate isomerase | D-Glucose 6-phosphate ⇌ Beta D glucose 6 phosphate | cytosol | 5.3.1.9 | - | -
Beta-D-Glucose-6-phosphate NADP+ 1-oxoreductase | NADP+ + Beta D glucose 6 phosphate → 6-phospho-D-glucono-1,5-lactone + H+ + NADPH | cytosol | 1.1.1.49 | WP_006433656.1 | -
Transketolase | Alpha-D-Ribose 5-phosphate + D-Xylulose 5-phosphate ⇌ Glyceraldehyde 3-phosphate + Sedoheptulose 7-phosphate | cytosol | 2.2.1.1 | - | -
Transaldolase | Glyceraldehyde 3-phosphate + Sedoheptulose 7-phosphate ⇌ D-Erythrose 4-phosphate + D-Fructose 6-phosphate | cytosol | 2.2.1.2 | - | -
Sedoheptulose 1,7-bisphosphate D-glyceraldehyde-3-phosphate-lyase | Sedoheptulose 1,7-bisphosphate ⇌ Dihydroxyacetone phosphate + D-Erythrose 4-phosphate | cytosol | 4.1.2.13 | WP_006433950.1 | -
Transketolase | D-Erythrose 4-phosphate + D-Xylulose 5-phosphate ⇌ D-Fructose 6-phosphate + Glyceraldehyde 3-phosphate | cytosol | 2.2.1.1 | - | -
Phosphofructokinase (s7p) | ATP + Sedoheptulose 7-phosphate → ADP + H+ + Sedoheptulose 1,7-bisphosphate | cytosol | 2.7.1.11 | - | -

Genes: WP_006433950.1, WP_006433656.1, WP_006433958.1, WP_006433403.1, WP_006433720.1

Subsystem: Pentose phosphate pathway